Choline biosynthesis I

Organism: Digitaria exilis
Source: Plant Reactome R-DEX-1119556; GO: choline biosynthetic process (GO:0042425)

Inferred computationally, by protein orthology, from the curated rice pathway; names of forms and residue numbers follow that pathway's proteins.

Part of: Fatty acid and lipid metabolism

Steps in order:

Step 1: L-serine->ethanolamine+CO2
Inputs: L-Ser
Outputs: ETA + CO2
Compartment: cytosol
Enzyme or catalyst: Homologues of Serine decarboxylase, carboxy-lyase activity (EC 4.1.1)
Where:
  L-Ser = L-serine zwitterion
  ETA = ethanolaminium(1+)
  Homologues of Serine decarboxylase = any of Dexi1B01G0015300, Dexi1A01G0016380
Leads to: step 2

Step 2: ethanolamine+ATP->phosphoryl-ethanolamine+ADP
Inputs: ETA + ATP
Outputs: PETA + ADP
Compartment: cytosol
Enzyme or catalyst: Homologues of Ethanolamine kinase, ethanolamine kinase activity (EC 2.7.1.82)
Where:
  PETA = O-phosphoethanolamine
  Homologues of Ethanolamine kinase = any of Dexi3B01G0018360, Dexi3A01G0017950
Leads to: step 3

Step 3: phosphoryl-ethanolamine+SAM->N-methylethanolamine phosphate+SAH
Inputs: PETA + AdoMet
Outputs: N-methylethanolamine phosphate + AdoHcy
Compartment: cytosol
Where:
  AdoMet = S-adenosyl-L-methionine zwitterion
  AdoHcy = S-adenosyl-L-homocysteine zwitterion
Leads to: step 4

Step 4: N-methylethanolamine phosphate+SAM->N-dimethylethanolamine phosphate+SAH
Inputs: N-methylethanolamine phosphate + AdoMet
Outputs: N,N-dimethylethanolamine phosphate + AdoHcy
Compartment: cytosol
Enzyme or catalyst: Homologues of Phosphoethanolamine N-methyltransferase, phosphoethanolamine N-methyltransferase activity (EC 2.1.1.103)
Where:
  Homologues of Phosphoethanolamine N-methyltransferase = any of Dexi3A01G0017320, Dexi3B01G0017800
Leads to: step 5

Step 5: N-dimethylethanolamine phosphate+SAM->phosphoryl-choline+SAH
Inputs: N,N-dimethylethanolamine phosphate + AdoMet
Outputs: ChoP + AdoHcy
Compartment: cytosol
Where:
  ChoP = phosphocholine

Genes (6): Dexi1A01G0016380, Dexi1B01G0015300, Dexi3A01G0017320, Dexi3A01G0017950, Dexi3B01G0017800, Dexi3B01G0018360